# Glycosaminoglycan degradation - Eulemur rufifrons (Bennett's brown lemur)
KEGG pathway eruf00531
Organism: Eulemur rufifrons (Bennett's brown lemur) (Eukaryotes > Animals > Mammals > Primates)
Genes are placed on KEGG's reference pathway by orthology. The organism may not use every step.
Only part of this genome's gene assignments is listed here.
Class: Metabolism > Glycan biosynthesis and metabolism

Heparan sulfate degradation (module M00078, complete in this genome):
(1) Heparan sulfate <=> (GlcA)2 (GlcN)1 (GlcNAc)1 (LIdoA)1 (S)4. Heparan sulfate + H2O <=> Heparan sulfate + G13034 (R07811, EC 3.2.1.166, 3.2.1.-). Catalysed by heparanase: HPSE (138393923); heparanase 2: HPSE2 (138376346).
(2) (GlcA)2 (GlcN)1 (GlcNAc)1 (LIdoA)1 (S)4 => (GlcA)2 (GlcN)1 (GlcNAc)1 (LIdoA)1 (S)3. G13034 + H2O <=> G13035 + Sulfate (R07812, EC 3.1.6.13). Catalysed by iduronate 2-sulfatase: IDS (138377996).
(3) (GlcA)2 (GlcN)1 (GlcNAc)1 (LIdoA)1 (S)3 => (GlcA)2 (GlcN)1 (GlcNAc)1 (S)3. G13035 + H2O <=> G13036 + L-Iduronic acid (R07813, EC 3.2.1.76). Catalysed by L-iduronidase: IDUA (138400995).
(4) (GlcA)2 (GlcN)1 (GlcNAc)1 (S)3 => (GlcA)2 (GlcN)1 (GlcNAc)1 (S)2. G13036 + H2O <=> G13037 + Sulfate (R07814, EC 3.10.1.1). Catalysed by N-sulfoglucosamine sulfohydrolase: SGSH (138391793).
(5) (GlcA)2 (GlcN)1 (GlcNAc)1 (S)2 => (GlcA)2 (GlcNAc)2 (S)2. Acetyl-CoA + G13037 <=> CoA + G13038 (R07815, EC 2.3.1.78). Catalysed by heparan-alpha-glucosaminide N-acetyltransferase: HGSNAT (138393654).
(6) (GlcA)2 (GlcNAc)2 (S)2 => (GlcA)2 (GlcNAc)1 (S)2. G13038 + H2O <=> G13039 + N-Acetyl-D-glucosamine (R07816, EC 3.2.1.50). Catalysed by alpha-N-acetylglucosaminidase: NAGLU (138392143).
(7) (GlcA)2 (GlcNAc)1 (S)2 => (GlcA)2 (GlcNAc)1 (S)1. Reaction R07817.
(8) (GlcA)2 (GlcNAc)1 (S)1 => (GlcA)1 (GlcNAc)1 (S)1. G13040 + H2O <=> G09660 + D-Glucuronate (R07818, EC 3.2.1.31). Catalysed by beta-glucuronidase: GUSB (138394304).
(9) (GlcA)1 (GlcNAc)1 (S)1 => (GlcA)1 (GlcNAc)1. G09660 + H2O <=> G02632 + Sulfate (R07819, EC 3.1.6.14). Catalysed by N-acetylglucosamine-6-sulfatase: GNS (138396495).

Dermatan sulfate degradation (module M00076, complete in this genome):
(1) Dermatan sulfate => (GalNAc)2 (GlcA)1 (LIdoA)1 (S)3. Reaction R07820.
(2) (GalNAc)2 (GlcA)1 (LIdoA)1 (S)3 => (GalNAc)2 (GlcA)1 (LIdoA)1 (S)2. G13041 + H2O <=> G13042 + Sulfate (R07821, EC 3.1.6.13). Catalysed by iduronate 2-sulfatase: IDS.
(3) (GalNAc)2 (GlcA)1 (LIdoA)1 (S)2 => (GalNAc)2 (GlcA)1 (S)2. G13042 + H2O <=> G12336 + L-Iduronic acid (R07822, EC 3.2.1.76). Catalysed by L-iduronidase: IDUA.
(4) (GalNAc)2 (GlcA)1 (S)2 => (GalNAc)2 (GlcA)1 (S)1. G12336 + H2O <=> G13043 + Sulfate (R07823, EC 3.1.6.12). Catalysed by arylsulfatase B: ARSB (138397891).
(5) (GalNAc)2 (GlcA)1 (S)1 => DWA-2. G13043 + H2O <=> DWA-2 + N-Acetylgalactosamine (R07824, EC 3.2.1.35). Catalysed by hyaluronoglucosaminidase: 138377415.

Keratan sulfate degradation (module M00079, complete in this genome):
(1) Keratan sulfate => (Gal)2 (GlcNAc)2 (S)3. Reaction R07805.
(2) (Gal)2 (GlcNAc)2 (S)3 => (Gal)2 (GlcNAc)2 (S)2. G01945 + H2O <=> G01977 + Sulfate (R07806, EC 3.1.6.4). Catalysed by N-acetylgalactosamine-6-sulfatase: GALNS (138373764).
(3) (Gal)2 (GlcNAc)2 (S)2 => (Gal)1 (GlcNAc)2 (S)2. G01977 + H2O <=> G13073 + D-Galactose (R07807, EC 3.2.1.23). Catalysed by beta-galactosidase: GLB1 (138386759).
(4) (Gal)1 (GlcNAc)2 (S)2 => (Gal)1 (GlcNAc)2 (S)1. G13073 + H2O <=> G13074 + Sulfate (R07808, EC 3.1.6.14). Catalysed by N-acetylglucosamine-6-sulfatase: GNS.
(5) (Gal)1 (GlcNAc)2 (S)1 => (Gal)1 (GlcNAc)1 (S)1. Reaction R07809.

Further reactions:
- (GalNAc)2 (GlcA)1 (S)2 => DWA-2. G12336 + H2O <=> DWA-2 + N-Acetylgalactosamine 4-sulfate (R07825, EC 3.2.1.35). Catalysed by hyaluronoglucosaminidase: 138377415.
- Hyaluronic acid => (GlcA)2 (GlcNAc)2. Hyaluronic acid + H2O <=> Hyaluronic acid + G00526 (R10905, EC 3.2.1.35). Catalysed by hyaluronoglucosaminidase: 138377415.
- (GlcA)2 (GlcNAc)2 => (GlcA)1 (GlcNAc)2. G00526 + H2O <=> G00711 + D-Glucuronate (R10830, EC 3.2.1.31). Catalysed by beta-glucuronidase: GUSB.

Modules complete in this genome:
- Dermatan sulfate degradation (M00076)
- Chondroitin sulfate degradation (M00077)
- Heparan sulfate degradation (M00078)
- Keratan sulfate degradation (M00079)
